Glycerophospholipid metabolism in Methylomonas methanica MC09
Subsystem of EMBL GEMs Methylomonas methanica MC09, a genome-scale metabolic model of Methylomonas methanica MC09. It holds 140 reactions and 16 genes.
The model file names no subsystems; reactions are grouped by the subsystem or pathway that their identifiers have in BiGG, VMH, KEGG or MetaCyc, so a group may be only a fragment of its pathway.

reaction | equation | compartment | EC | gene rule | PMID
ACPPAT120: Acyl-(acyl carrier protein):phosphate acyltransferase (C12:0) | Dodecanoyl-ACP (n-C12:0ACP) + H+ + Phosphate => Acyl carrier protein + Dodecanoly-phosphate (n-C12:0) | cytosol | - | WP_013817785.1 or (WP_013817785.1 and WP_013820083.1) | -
APG3PAT120: Acyl-phosphate:glycerol-3-phosphate acyltransferase (C12:0) | Dodecanoly-phosphate (n-C12:0) + Glycerol 3-phosphate => 1-dodecanoyl-sn-glycerol 3-phosphate + H+ + Phosphate | cytosol | - | WP_013817464.1 | -
AGPAT120: 1-tetradecanoyl-sn-glycerol 3-phosphate O-acyltransferase (n-C12:0) | 1-dodecanoyl-sn-glycerol 3-phosphate + Dodecanoyl-ACP (n-C12:0ACP) => Acyl carrier protein + 1,2-didodecanoyl-sn-glycerol 3-phosphate | cytosol | 2.3.1.51 | WP_013821089.1 | -
DASYN120: CDP-diacylglycerol synthetase (n-C12:0) | CTP + H+ + 1,2-didodecanoyl-sn-glycerol 3-phosphate => CDP-1,2-didodecanoylglycerol + Diphosphate | cytosol | 2.7.7.41 | WP_013818311.1 | -
PGSA120: Phosphatidylglycerol synthase (n-C12:0) | CDP-1,2-didodecanoylglycerol + Glycerol 3-phosphate => CMP + H+ + Phosphatidylglycerophosphate (didodecanoyl, n-C12:0) | cytosol | 2.7.8.5 | WP_013817959.1 | -
PGPP120: Phosphatidylglycerol phosphate phosphatase (n-C14:0) | H2O + Phosphatidylglycerophosphate (didodecanoyl, n-C12:0) => Phosphatidylglycerol (didodecanoyl, n-C12:0) + Phosphate | cytosol | 3.1.3.27 | WP_013817340.1 | -
PSSA120: Phosphatidylserine syntase (n-C12:0) | CDP-1,2-didodecanoylglycerol + L-Serine => CMP + H+ + Phosphatidylserine (didodecanoyl, n-C12:0) | cytosol | 2.7.8.8 | WP_041365038.1 | -
PSD120: Phosphatidylserine decarboxylase (n-C12:0) | H+ + Phosphatidylserine (didodecanoyl, n-C12:0) => CO2 + Phosphatidylethanolamine (didodecanoyl, n-C12:0) | cytosol | 4.1.1.65 | WP_013820507.1 | -
PAPA120: Phosphatidate phosphatase (n-C12:0) | H2O + 1,2-didodecanoyl-sn-glycerol 3-phosphate => 1,2-Diacyl-sn-glycerol (didodecanoyl, n-C12:0) + Phosphate | cytosol | - | - | -
DAGK120: Diacylglycerol kinase (n-C12:0) | 1,2-Diacyl-sn-glycerol (didodecanoyl, n-C12:0) + ATP => ADP + H+ + 1,2-didodecanoyl-sn-glycerol 3-phosphate | cytosol | - | WP_013818505.1 | -
APH120: Acylphosphatase (C12:0) | Dodecanoly-phosphate (n-C12:0) + H2O => Dodecanoate (n-C12:0) + 2 H+ + Phosphate | cytosol | - | WP_013820680.1 | -
2AGPEAT120: 2-acyl-glycerophospho-ethanolamine acyltransferase (n-C12:0) | 2-Acyl-sn-glycero-3-phosphoethanolamine (n-C12:0) + ATP + Dodecanoate (n-C12:0) => AMP + Phosphatidylethanolamine (didodecanoyl, n-C12:0) + Diphosphate | cytosol | - | WP_013818711.1 | -
2AGPGAT120: 2-acyl-glycerophospho-glycerol acyltransferase (n-C12:0) | 2-Acyl-sn-glycero-3-phosphoglycerol (n-C12:0) + ATP + Dodecanoate (n-C12:0) => AMP + Phosphatidylglycerol (didodecanoyl, n-C12:0) + Diphosphate | cytosol | - | WP_013818711.1 | -
ACPPAT140: Acyl-(acyl carrier protein):phosphate acyltransferase (C14:0) | H+ + Myristoyl-ACP (n-C14:0ACP) + Phosphate => Acyl carrier protein + Tetradecanoyl-phosphate (n-C14:0) | cytosol | - | WP_013817785.1 or (WP_013817785.1 and WP_013820083.1) | -
APG3PAT140: Acyl-phosphate:glycerol-3-phosphate acyltransferase (C14:0) | Glycerol 3-phosphate + Tetradecanoyl-phosphate (n-C14:0) => 1-tetradecanoyl-sn-glycerol 3-phosphate + H+ + Phosphate | cytosol | - | WP_013817464.1 | -
AGPAT140: 1-tetradecanoyl-sn-glycerol 3-phosphate O-acyltransferase (n-C14:0) | 1-tetradecanoyl-sn-glycerol 3-phosphate + Myristoyl-ACP (n-C14:0ACP) => Acyl carrier protein + 1,2-ditetradecanoyl-sn-glycerol 3-phosphate | cytosol | 2.3.1.51 | WP_013821089.1 | -
DASYN140: CDP-diacylglycerol synthetase (n-C14:0) | CTP + H+ + 1,2-ditetradecanoyl-sn-glycerol 3-phosphate => CDP-1,2-ditetradecanoylglycerol + Diphosphate | cytosol | 2.7.7.41 | WP_013818311.1 | -
PGSA140: Phosphatidylglycerol synthase (n-C14:0) | CDP-1,2-ditetradecanoylglycerol + Glycerol 3-phosphate => CMP + H+ + Phosphatidylglycerophosphate (ditetradecanoyl, n-C14:0) | cytosol | - | - | -
PGPP140: Phosphatidylglycerol phosphate phosphatase (n-C14:0) | H2O + Phosphatidylglycerophosphate (ditetradecanoyl, n-C14:0) => Phosphatidylglycerol (ditetradecanoyl, n-C14:0) + Phosphate | cytosol | - | WP_013817340.1 | -
PAPA140: Phosphatidate phosphatase (n-C14:0) | H2O + 1,2-ditetradecanoyl-sn-glycerol 3-phosphate => 1,2-Diacyl-sn-glycerol (ditetradecanoyl, n-C14:0) + Phosphate | cytosol | - | - | -
DAGK140: Diacylglycerol kinase (n-C14:0) | 1,2-Diacyl-sn-glycerol (ditetradecanoyl, n-C14:0) + ATP => ADP + H+ + 1,2-ditetradecanoyl-sn-glycerol 3-phosphate | cytosol | - | WP_013818505.1 | -
APH140: Acylphosphatase (C14:0) | H2O + Tetradecanoyl-phosphate (n-C14:0) => 2 H+ + Phosphate + Tetradecanoate (n-C14:0) | cytosol | - | WP_013820680.1 | -
2AGPEAT140: 2-acyl-glycerophospho-ethanolamine acyltransferase (n-C14:0) | 2-Acyl-sn-glycero-3-phosphoethanolamine (n-C14:0) + ATP + Tetradecanoate (n-C14:0) => AMP + Phosphatidylethanolamine (ditetradecanoyl, n-C14:0) + Diphosphate | cytosol | - | WP_013818711.1 | -
2AGPGAT140: 2-acyl-glycerophospho-glycerol acyltransferase (n-C14:0) | 2-Acyl-sn-glycero-3-phosphoglycerol (n-C14:0) + ATP + Tetradecanoate (n-C14:0) => AMP + Phosphatidylglycerol (ditetradecanoyl, n-C14:0) + Diphosphate | cytosol | - | WP_013818711.1 | -
ACPPAT141: Acyl-(acyl carrier protein):phosphate acyltransferase (C14:1) | H+ + Phosphate + Cis-tetradec-7-enoyl-[acyl-carrier protein] (n-C14:1) => Acyl carrier protein + Tetradecanoyl-phosphate (n-C14:1) | cytosol | - | WP_013817785.1 or (WP_013817785.1 and WP_013820083.1) | -
APG3PAT141: Acyl-phosphate:glycerol-3-phosphate acyltransferase (C14:1) | Glycerol 3-phosphate + Tetradecanoyl-phosphate (n-C14:1) => 1-tetradec-7-enoyl-sn-glycerol 3-phosphate + H+ + Phosphate | cytosol | - | WP_013817464.1 | -
AGPAT141: 1-tetradec-7-enoyl-sn-glycerol 3-phosphate O-acyltransferase (n-C14:1) | 1-tetradec-7-enoyl-sn-glycerol 3-phosphate + Cis-tetradec-7-enoyl-[acyl-carrier protein] (n-C14:1) => Acyl carrier protein + 1,2-ditetradec-7-enoyl-sn-glycerol 3-phosphate | cytosol | 2.3.1.51 | WP_013821089.1 | -
DASYN141: CDP-diacylglycerol synthetase (n-C14:1) | CTP + H+ + 1,2-ditetradec-7-enoyl-sn-glycerol 3-phosphate => CDP-1,2-ditetradec-7-enoylglycerol + Diphosphate | cytosol | 2.7.7.41 | WP_013818311.1 | -
PGSA141: Phosphatidylglycerol synthase (n-C14:1) | CDP-1,2-ditetradec-7-enoylglycerol + Glycerol 3-phosphate => CMP + H+ + Phosphatidylglycerophosphate (ditetradec-7-enoyl, n-C14:1) | cytosol | - | - | -
PGPP141: Phosphatidylglycerol phosphate phosphatase (n-C14:1) | H2O + Phosphatidylglycerophosphate (ditetradec-7-enoyl, n-C14:1) => Phosphatidylglycerol (ditetradec-7-enoyl, n-C14:1) + Phosphate | cytosol | - | WP_013817340.1 | -
APH141: Acylphosphatase (C14:1) | H2O + Tetradecanoyl-phosphate (n-C14:1) => 2 H+ + Phosphate + Tetradecenoate (n-C14:1) | cytosol | - | WP_013820680.1 | -
2AGPEAT141: 2-acyl-glycerophospho-ethanolamine acyltransferase (n-C14:1) | 2-Acyl-sn-glycero-3-phosphoethanolamine (n-C14:1) + ATP + Tetradecenoate (n-C14:1) => AMP + Phosphatidylethanolamine (ditetradec-7-enoyl, n-C14:1) + Diphosphate | cytosol | - | WP_013818711.1 | -
2AGPGAT141: 2-acyl-glycerophospho-glycerol acyltransferase (n-C14:1) | 2-Acyl-sn-glycero-3-phosphoglycerol (n-C14:1) + ATP + Tetradecenoate (n-C14:1) => AMP + Phosphatidylglycerol (ditetradec-7-enoyl, n-C14:1) + Diphosphate | cytosol | - | WP_013818711.1 | -
ACPPAT160: Acyl-(acyl carrier protein):phosphate acyltransferase (C16:0) | H+ + Palmitoyl-ACP (n-C16:0ACP) + Phosphate => Acyl carrier protein + Hexadecanoyl-phosphate (n-C16:0) | cytosol | - | WP_013817785.1 or (WP_013817785.1 and WP_013820083.1) | -
APG3PAT160: Acyl-phosphate:glycerol-3-phosphate acyltransferase (C16:0) | Glycerol 3-phosphate + Hexadecanoyl-phosphate (n-C16:0) => 1-hexadecanoyl-sn-glycerol 3-phosphate + H+ + Phosphate | cytosol | - | WP_013817464.1 | -
AGPAT160: 1-hexadecanoyl-sn-glycerol 3-phosphate O-acyltransferase (n-C16:0) | 1-hexadecanoyl-sn-glycerol 3-phosphate + Palmitoyl-ACP (n-C16:0ACP) => Acyl carrier protein + 1,2-dihexadecanoyl-sn-glycerol 3-phosphate | cytosol | 2.3.1.51 | WP_013821089.1 | -
DASYN160: CDP-diacylglycerol synthetase (n-C16:0) | CTP + H+ + 1,2-dihexadecanoyl-sn-glycerol 3-phosphate => CDP-1,2-dihexadecanoylglycerol + Diphosphate | cytosol | 2.7.7.41 | WP_013818311.1 | -
CDPPT160 | CDP-1,2-dihexadecanoylglycerol + Myo-Inositol => CMP + H+ + Phosphatidyl 1D myo inositol | cytosol | - | - | -
PGSA160: Phosphatidylglycerol synthase (n-C16:0) | CDP-1,2-dihexadecanoylglycerol + Glycerol 3-phosphate => CMP + H+ + Phosphatidylglycerophosphate (dihexadecanoyl, n-C16:0) | cytosol | 2.7.8.5 | WP_013817959.1 | -
PGPP160: Phosphatidylglycerol phosphate phosphatase (n-C16:0) | H2O + Phosphatidylglycerophosphate (dihexadecanoyl, n-C16:0) => Phosphatidylglycerol (dihexadecanoyl, n-C16:0) + Phosphate | cytosol | 3.1.3.27 | WP_013817340.1 | -
PSSA160: Phosphatidylserine syntase (n-C16:0) | CDP-1,2-dihexadecanoylglycerol + L-Serine => CMP + H+ + Phosphatidylserine (dihexadecanoyl, n-C16:0) | cytosol | 2.7.8.8 | WP_041365038.1 | -
PSD160: Phosphatidylserine decarboxylase (n-C16:0) | H+ + Phosphatidylserine (dihexadecanoyl, n-C16:0) => CO2 + Phosphatidylethanolamine (dihexadecanoyl, n-C16:0) | cytosol | 4.1.1.65 | WP_013820507.1 | -
APH160: Acylphosphatase (C16:0) | H2O + Hexadecanoyl-phosphate (n-C16:0) => 2 H+ + Hexadecanoate (n-C16:0) + Phosphate | cytosol | - | WP_013820680.1 | -
2AGPEAT160: 2-acyl-glycerophospho-ethanolamine acyltransferase (n-C16:0) | 2-Acyl-sn-glycero-3-phosphoethanolamine (n-C16:0) + ATP + Hexadecanoate (n-C16:0) => AMP + Phosphatidylethanolamine (dihexadecanoyl, n-C16:0) + Diphosphate | cytosol | 2.3.1.40 | WP_013818711.1 | -
2AGPGAT160: 2-acyl-glycerophospho-glycerol acyltransferase (n-C16:0) | 2-Acyl-sn-glycero-3-phosphoglycerol (n-C16:0) + ATP + Hexadecanoate (n-C16:0) => AMP + Phosphatidylglycerol (dihexadecanoyl, n-C16:0) + Diphosphate | cytosol | - | WP_013818711.1 | -
ACPPAT161: Acyl-(acyl carrier protein):phosphate acyltransferase (C16:1) | H+ + Cis-hexadec-9-enoyl-[acyl-carrier protein] (n-C16:1) + Phosphate => Acyl carrier protein + Hexadecanoyl-phosphate (n-C16:1) | cytosol | - | WP_013817785.1 or (WP_013817785.1 and WP_013820083.1) | -
APG3PAT161: Acyl-phosphate:glycerol-3-phosphate acyltransferase (C16:1) | Glycerol 3-phosphate + Hexadecanoyl-phosphate (n-C16:1) => 1-hexadec-9-enoyl-sn-glycerol 3-phosphate + H+ + Phosphate | cytosol | - | WP_013817464.1 | -
AGPAT161: 1-hexadec-7-enoyl-sn-glycerol 3-phosphate O-acyltransferase (n-C16:1) | 1-hexadec-9-enoyl-sn-glycerol 3-phosphate + Cis-hexadec-9-enoyl-[acyl-carrier protein] (n-C16:1) => Acyl carrier protein + 1,2-dihexadec-9-enoyl-sn-glycerol 3-phosphate | cytosol | 2.3.1.51 | WP_013821089.1 | -
DASYN161: CDP-diacylglycerol synthetase (n-C16:1) | CTP + H+ + 1,2-dihexadec-9-enoyl-sn-glycerol 3-phosphate => CDP-1,2-dihexadec-9-enoylglycerol + Diphosphate | cytosol | 2.7.7.41 | WP_013818311.1 | -
PGSA161: Phosphatidylglycerol synthase (n-C16:1) | CDP-1,2-dihexadec-9-enoylglycerol + Glycerol 3-phosphate => CMP + H+ + Phosphatidylglycerophosphate (dihexadec-9-enoyl, n-C16:1) | cytosol | 2.7.8.5 | WP_013817959.1 | -
PGPP161: Phosphatidylglycerol phosphate phosphatase (n-C16:1) | H2O + Phosphatidylglycerophosphate (dihexadec-9-enoyl, n-C16:1) => Phosphatidylglycerol (dihexadec-9-enoyl, n-C16:1) + Phosphate | cytosol | 3.1.3.27 | WP_013817340.1 | -
PSSA161: Phosphatidylserine syntase (n-C16:1) | CDP-1,2-dihexadec-9-enoylglycerol + L-Serine => CMP + H+ + Phosphatidylserine (dihexadec-9-enoyl, n-C16:1) | cytosol | 2.7.8.8 | WP_041365038.1 | -
PSD161: Phosphatidylserine decarboxylase (n-C16:1) | H+ + Phosphatidylserine (dihexadec-9-enoyl, n-C16:1) => CO2 + Phosphatidylethanolamine (dihexadec-9enoyl, n-C16:1) | cytosol | 4.1.1.65 | WP_013820507.1 | -
APH161: Acylphosphatase (C16:1) | H2O + Hexadecanoyl-phosphate (n-C16:1) => 2 H+ + Hexadecenoate (n-C16:1) + Phosphate | cytosol | - | WP_013820680.1 | -
2AGPEAT161: 2-acyl-glycerophospho-ethanolamine acyltransferase (n-C16:1) | 2-Acyl-sn-glycero-3-phosphoethanolamine (n-C16:1) + ATP + Hexadecenoate (n-C16:1) => AMP + Phosphatidylethanolamine (dihexadec-9enoyl, n-C16:1) + Diphosphate | cytosol | - | WP_013818711.1 | -
2AGPGAT161: 2-acyl-glycerophospho-glycerol acyltransferase (n-C16:1) | 2-Acyl-sn-glycero-3-phosphoglycerol (n-C16:1) + ATP + Hexadecenoate (n-C16:1) => AMP + Phosphatidylglycerol (dihexadec-9-enoyl, n-C16:1) + Diphosphate | cytosol | - | WP_013818711.1 | -
ACPPAT180: Acyl-(acyl carrier protein):phosphate acyltransferase (C18:0) | H+ + Octadecanoyl-ACP (n-C18:0ACP) + Phosphate => Acyl carrier protein + Octadecanoyl-phosphate (n-C18:0) | cytosol | - | WP_013817785.1 or (WP_013817785.1 and WP_013820083.1) | -
APG3PAT180: Acyl-phosphate:glycerol-3-phosphate acyltransferase (C18:0) | Glycerol 3-phosphate + Octadecanoyl-phosphate (n-C18:0) => 1-octadecanoyl-sn-glycerol 3-phosphate + H+ + Phosphate | cytosol | - | WP_013817464.1 | -
AGPAT180: 1-octadecanoyl-sn-glycerol 3-phosphate O-acyltransferase (n-C18:0) | 1-octadecanoyl-sn-glycerol 3-phosphate + Octadecanoyl-ACP (n-C18:0ACP) => Acyl carrier protein + 1,2-dioctadecanoyl-sn-glycerol 3-phosphate | cytosol | 2.3.1.51 | WP_013821089.1 | -
DASYN180: CDP-diacylglycerol synthetase (n-C18:0) | CTP + H+ + 1,2-dioctadecanoyl-sn-glycerol 3-phosphate => CDP-1,2-dioctadecanoylglycerol + Diphosphate | cytosol | 2.7.7.41 | WP_013818311.1 | -
PGSA180: Phosphatidylglycerol synthase (n-C18:0) | CDP-1,2-dioctadecanoylglycerol + Glycerol 3-phosphate => CMP + H+ + Phosphatidylglycerophosphate (dioctadecanoyl, n-C18:0) | cytosol | 2.7.8.5 | WP_013817959.1 | -
PGPP180: Phosphatidylglycerol phosphate phosphatase (n-C18:0) | H2O + Phosphatidylglycerophosphate (dioctadecanoyl, n-C18:0) => Phosphatidylglycerol (dioctadecanoyl, n-C18:0) + Phosphate | cytosol | 3.1.3.27 | WP_013817340.1 | -
PSSA180: Phosphatidylserine syntase (n-C18:0) | CDP-1,2-dioctadecanoylglycerol + L-Serine => CMP + H+ + Phosphatidylserine (dioctadecanoyl, n-C18:0) | cytosol | 2.7.8.8 | WP_041365038.1 | -
PSD180: Phosphatidylserine decarboxylase (n-C18:0) | H+ + Phosphatidylserine (dioctadecanoyl, n-C18:0) => CO2 + Phosphatidylethanolamine (dioctadecanoyl, n-C18:0) | cytosol | 4.1.1.65 | WP_013820507.1 | -
PAPA180: Phosphatidate phosphatase (n-C18:0) | H2O + 1,2-dioctadecanoyl-sn-glycerol 3-phosphate => 1,2-Diacyl-sn-glycerol (dioctadecanoyl, n-C18:0) + Phosphate | cytosol | - | - | -
DAGK180: Diacylglycerol kinase (n-C18:0) | 1,2-Diacyl-sn-glycerol (dioctadecanoyl, n-C18:0) + ATP => ADP + H+ + 1,2-dioctadecanoyl-sn-glycerol 3-phosphate | cytosol | - | WP_013818505.1 | -
APH180: Acylphosphatase (C18:0) | H2O + Octadecanoyl-phosphate (n-C18:0) => 2 H+ + Octadecanoate (n-C18:0) + Phosphate | cytosol | - | WP_013820680.1 | -
2AGPEAT180: 2-acyl-glycerophospho-ethanolamine acyltransferase (n-C18:0) | 2-Acyl-sn-glycero-3-phosphoethanolamine (n-C18:0) + ATP + Octadecanoate (n-C18:0) => AMP + Phosphatidylethanolamine (dioctadecanoyl, n-C18:0) + Diphosphate | cytosol | 2.3.1.40 | WP_013818711.1 | -
2AGPGAT180: 2-acyl-glycerophospho-glycerol acyltransferase (n-C18:0) | 2-Acyl-sn-glycero-3-phosphoglycerol (n-C18:0) + ATP + Octadecanoate (n-C18:0) => AMP + Phosphatidylglycerol (dioctadecanoyl, n-C18:0) + Diphosphate | cytosol | - | WP_013818711.1 | -
ACPPAT181: Acyl-(acyl carrier protein):phosphate acyltransferase (C18:1) | H+ + Cis-octadec-11-enoyl-[acyl-carrier protein] (n-C18:1) + Phosphate => Acyl carrier protein + Octadecanoyl-phosphate (n-C18:1) | cytosol | - | WP_013817785.1 or (WP_013817785.1 and WP_013820083.1) | -
APG3PAT181: Acyl-phosphate:glycerol-3-phosphate acyltransferase (C18:1) | Glycerol 3-phosphate + Octadecanoyl-phosphate (n-C18:1) => 1-octadec-11-enoyl-sn-glycerol 3-phosphate + H+ + Phosphate | cytosol | - | WP_013817464.1 | -
AGPAT181: 1-octadec-7-enoyl-sn-glycerol 3-phosphate O-acyltransferase (n-C18:1) | 1-octadec-11-enoyl-sn-glycerol 3-phosphate + Cis-octadec-11-enoyl-[acyl-carrier protein] (n-C18:1) => Acyl carrier protein + 1,2-dioctadec-11-enoyl-sn-glycerol 3-phosphate | cytosol | 2.3.1.51 | WP_013821089.1 | -
DASYN181: CDP-diacylglycerol synthetase (n-C18:1) | CTP + H+ + 1,2-dioctadec-11-enoyl-sn-glycerol 3-phosphate => CDP-1,2-dioctadec-11-enoylglycerol + Diphosphate | cytosol | 2.7.7.41 | WP_013818311.1 | -
PGSA181: Phosphatidylglycerol synthase (n-C18:1) | CDP-1,2-dioctadec-11-enoylglycerol + Glycerol 3-phosphate => CMP + H+ + Phosphatidylglycerophosphate (dioctadec-11-enoyl, n-C18:1) | cytosol | 2.7.8.5 | WP_013817959.1 | -
PGPP181: Phosphatidylglycerol phosphate phosphatase (n-C18:1) | H2O + Phosphatidylglycerophosphate (dioctadec-11-enoyl, n-C18:1) => Phosphatidylglycerol (dioctadec-11-enoyl, n-C18:1) + Phosphate | cytosol | 3.1.3.27 | WP_013817340.1 | -
PSSA181: Phosphatidylserine syntase (n-C18:1) | CDP-1,2-dioctadec-11-enoylglycerol + L-Serine => CMP + H+ + Phosphatidylserine (dioctadec-11-enoyl, n-C18:1) | cytosol | 2.7.8.8 | WP_041365038.1 | -
PSD181: Phosphatidylserine decarboxylase (n-C18:1) | H+ + Phosphatidylserine (dioctadec-11-enoyl, n-C18:1) => CO2 + Phosphatidylethanolamine (dioctadec-11-enoyl, n-C18:1) | cytosol | 4.1.1.65 | WP_013820507.1 | -
PAPA181: Phosphatidate phosphatase (n-C18:1) | H2O + 1,2-dioctadec-11-enoyl-sn-glycerol 3-phosphate => 1,2-Diacyl-sn-glycerol (dioctadec-11-enoyl, n-C18:1) + Phosphate | cytosol | - | - | -
DAGK181: Diacylglycerol kinase (n-C18:1) | 1,2-Diacyl-sn-glycerol (dioctadec-11-enoyl, n-C18:1) + ATP => ADP + H+ + 1,2-dioctadec-11-enoyl-sn-glycerol 3-phosphate | cytosol | - | WP_013818505.1 | -
APH181: Acylphosphatase (C18:1) | H2O + Octadecanoyl-phosphate (n-C18:1) => 2 H+ + Octadecenoate (n-C18:1) + Phosphate | cytosol | - | WP_013820680.1 | -
2AGPEAT181: 2-acyl-glycerophospho-ethanolamine acyltransferase (n-C18:1) | 2-Acyl-sn-glycero-3-phosphoethanolamine (n-C18:1) + ATP + Octadecenoate (n-C18:1) => AMP + Phosphatidylethanolamine (dioctadec-11-enoyl, n-C18:1) + Diphosphate | cytosol | - | WP_013818711.1 | -
2AGPGAT181: 2-acyl-glycerophospho-glycerol acyltransferase (n-C18:1) | 2-Acyl-sn-glycero-3-phosphoglycerol (n-C18:1) + ATP + Octadecenoate (n-C18:1) => AMP + Phosphatidylglycerol (dioctadec-11-enoyl, n-C18:1) + Diphosphate | cytosol | - | WP_013818711.1 | -
DAGK160: Diacylglycerol kinase (n-C16:0) | 1,2-Diacyl-sn-glycerol (dihexadecanoyl, n-C16:0) + ATP => ADP + H+ + 1,2-dihexadecanoyl-sn-glycerol 3-phosphate | cytosol | 2.7.1.107 | WP_013818505.1 | -
G3PD2_1: Glycerol-3-phosphate dehydrogenase (NADP) | Dihydroxyacetone phosphate + H+ + NADPH => Glycerol 3-phosphate + NADP+ | cytosol | 1.1.1.94 | WP_013816992.1 | -
LPLIPAL2E120: Lysophospholipase L2 (2-acylglycerophosphoethanolamine, n-C12:0) | 2-Acyl-sn-glycero-3-phosphoethanolamine (n-C12:0) + H2O => Dodecanoate (n-C12:0) + Sn-Glycero-3-phosphoethanolamine + H+ | cytosol | - | - | -
GPDDA2: Glycerophosphodiester phosphodiesterase (Glycerophosphoethanolamine) | Sn-Glycero-3-phosphoethanolamine + H2O => Ethanolamine + Glycerol 3-phosphate + H+ | cytosol | 3.1.4.46 | WP_081470824.1 | -
LPLIPAL2E160: Lysophospholipase L2 (2-acylglycerophosphoethanolamine, n-C16:0) | 2-Acyl-sn-glycero-3-phosphoethanolamine (n-C16:0) + H2O => Sn-Glycero-3-phosphoethanolamine + H+ + Hexadecanoate (n-C16:0) | cytosol | 3.1.1.5 | - | -
LPLIPAL2E180: Lysophospholipase L2 (2-acylglycerophosphoethanolamine, n-C18:0) | 2-Acyl-sn-glycero-3-phosphoethanolamine (n-C18:0) + H2O => Sn-Glycero-3-phosphoethanolamine + H+ + Octadecanoate (n-C18:0) | cytosol | 3.1.1.5 | - | -
LPLIPAL2E181: Lysophospholipase L2 (2-acylglycerophosphoethanolamine, n-C18:1) | 2-Acyl-sn-glycero-3-phosphoethanolamine (n-C18:1) + H2O => Sn-Glycero-3-phosphoethanolamine + H+ + Octadecenoate (n-C18:1) | cytosol | - | - | -
PGPP120pp: Phosphatidylglycerol phosphate phosphatase (periplasm, n-C14:0) | H2O + Phosphatidylglycerophosphate (didodecanoyl, n-C12:0) => Phosphatidylglycerol (didodecanoyl, n-C12:0) + Phosphate | periplasm | 3.1.3.27 | WP_013817340.1 | -
PLIPA1G120pp: Phospholipase A1 (phosphatidylglycerol, n-C12:0) (periplasm) | H2O + Phosphatidylglycerol (didodecanoyl, n-C12:0) => 2-Acyl-sn-glycero-3-phosphoglycerol (n-C12:0) + Dodecanoate (n-C12:0) + H+ | periplasm | - | - | -
PLIPA2G120pp: Phospholipase A2 (phosphatidylglycerol, n-C12:0) (periplasm) | H2O + Phosphatidylglycerol (didodecanoyl, n-C12:0) => 1-Acyl-sn-glycero-3-phosphoglycerol (n-C12:0) + Dodecanoate (n-C12:0) + H+ | periplasm | - | - | -
LPLIPAL1G120pp: Lysophospholipase L1 (2-acylglycerophosphoglycerol, n-C12:0) (periplasm) | 1-Acyl-sn-glycero-3-phosphoglycerol (n-C12:0) + H2O => Dodecanoate (n-C12:0) + Glycerophosphoglycerol + H+ | periplasm | - | WP_013816920.1 or WP_013817692.1 | -
PGPP140pp: Phosphatidylglycerol phosphate phosphatase (periplasm, n-C14:0) | H2O + Phosphatidylglycerophosphate (ditetradecanoyl, n-C14:0) => Phosphatidylglycerol (ditetradecanoyl, n-C14:0) + Phosphate | periplasm | - | WP_013817340.1 | -
PLIPA1G140pp: Phospholipase A1 (phosphatidylglycerol, n-C14:0) (periplasm) | H2O + Phosphatidylglycerol (ditetradecanoyl, n-C14:0) => 2-Acyl-sn-glycero-3-phosphoglycerol (n-C14:0) + H+ + Tetradecanoate (n-C14:0) | periplasm | - | - | -
PLIPA2G140pp: Phospholipase A2 (phosphatidylglycerol, n-C14:0) (periplasm) | H2O + Phosphatidylglycerol (ditetradecanoyl, n-C14:0) => 1-Acyl-sn-glycero-3-phosphoglycerol (n-C14:0) + H+ + Tetradecanoate (n-C14:0) | periplasm | - | - | -
LPLIPAL1G140pp: Lysophospholipase L1 (2-acylglycerophosphoglycerol, n-C14:0) (periplasm) | 1-Acyl-sn-glycero-3-phosphoglycerol (n-C14:0) + H2O => Glycerophosphoglycerol + H+ + Tetradecanoate (n-C14:0) | periplasm | - | WP_013816920.1 or WP_013817692.1 | -
PGPP141pp: Phosphatidylglycerol phosphate phosphatase (periplasm, n-C14:1) | H2O + Phosphatidylglycerophosphate (ditetradec-7-enoyl, n-C14:1) => Phosphatidylglycerol (ditetradec-7-enoyl, n-C14:1) + Phosphate | periplasm | - | WP_013817340.1 | -
PLIPA1G141pp: Phospholipase A1 (phosphatidylglycerol, n-C14:1) (periplasm) | H2O + Phosphatidylglycerol (ditetradec-7-enoyl, n-C14:1) => 2-Acyl-sn-glycero-3-phosphoglycerol (n-C14:1) + H+ + Tetradecenoate (n-C14:1) | periplasm | - | - | -
PLIPA2G141pp: Phospholipase A2 (phosphatidylglycerol, n-C14:1) (periplasm) | H2O + Phosphatidylglycerol (ditetradec-7-enoyl, n-C14:1) => 1-Acyl-sn-glycero-3-phosphoglycerol (n-C14:1) + H+ + Tetradecenoate (n-C14:1) | periplasm | - | - | -
LPLIPAL1G141pp: Lysophospholipase L1 (2-acylglycerophosphoglycerol, n-C14:1) (periplasm) | 1-Acyl-sn-glycero-3-phosphoglycerol (n-C14:1) + H2O => Glycerophosphoglycerol + H+ + Tetradecenoate (n-C14:1) | periplasm | - | WP_013816920.1 or WP_013817692.1 | -
PGPP160pp: Phosphatidylglycerol phosphate phosphatase (periplasm, n-C16:0) | H2O + Phosphatidylglycerophosphate (dihexadecanoyl, n-C16:0) => Phosphatidylglycerol (dihexadecanoyl, n-C16:0) + Phosphate | periplasm | 3.1.3.27 | WP_013817340.1 | -
PLIPA1G160pp: Phospholipase A1 (phosphatidylglycerol, n-C16:0) (periplasm) | H2O + Phosphatidylglycerol (dihexadecanoyl, n-C16:0) => 2-Acyl-sn-glycero-3-phosphoglycerol (n-C16:0) + H+ + Hexadecanoate (n-C16:0) | periplasm | - | - | -
PLIPA2G160pp: Phospholipase A2 (phosphatidylglycerol, n-C16:0) (periplasm) | H2O + Phosphatidylglycerol (dihexadecanoyl, n-C16:0) => 1-Acyl-sn-glycero-3-phosphoglycerol (n-C16:0) + H+ + Hexadecanoate (n-C16:0) | periplasm | - | - | -
LPLIPAL1G160pp: Lysophospholipase L1 (2-acylglycerophosphoglycerol, n-C16:0) (periplasm) | 1-Acyl-sn-glycero-3-phosphoglycerol (n-C16:0) + H2O => Glycerophosphoglycerol + H+ + Hexadecanoate (n-C16:0) | periplasm | - | WP_013816920.1 or WP_013817692.1 | -
PGPP161pp: Phosphatidylglycerol phosphate phosphatase (periplasm, n-C16:1) | H2O + Phosphatidylglycerophosphate (dihexadec-9-enoyl, n-C16:1) => Phosphatidylglycerol (dihexadec-9-enoyl, n-C16:1) + Phosphate | periplasm | 3.1.3.27 | WP_013817340.1 | -
PLIPA1G161pp: Phospholipase A1 (phosphatidylglycerol, n-C16:1) (periplasm) | H2O + Phosphatidylglycerol (dihexadec-9-enoyl, n-C16:1) => 2-Acyl-sn-glycero-3-phosphoglycerol (n-C16:1) + H+ + Hexadecenoate (n-C16:1) | periplasm | - | - | -
PLIPA2G161pp: Phospholipase A2 (phosphatidylglycerol, n-C16:1) (periplasm) | H2O + Phosphatidylglycerol (dihexadec-9-enoyl, n-C16:1) => 1-Acyl-sn-glycero-3-phosphoglycerol (n-C16:1) + H+ + Hexadecenoate (n-C16:1) | periplasm | - | - | -
LPLIPAL1G161pp: Lysophospholipase L1 (2-acylglycerophosphoglycerol, n-C16:1) (periplasm) | 1-Acyl-sn-glycero-3-phosphoglycerol (n-C16:1) + H2O => Glycerophosphoglycerol + H+ + Hexadecenoate (n-C16:1) | periplasm | - | WP_013816920.1 or WP_013817692.1 | -
PGPP180pp: Phosphatidylglycerol phosphate phosphatase (periplasm, n-C18:0) | H2O + Phosphatidylglycerophosphate (dioctadecanoyl, n-C18:0) => Phosphatidylglycerol (dioctadecanoyl, n-C18:0) + Phosphate | periplasm | 3.1.3.27 | WP_013817340.1 | -
PLIPA1G180pp: Phospholipase A1 (phosphatidylglycerol, n-C18:0) (periplasm) | H2O + Phosphatidylglycerol (dioctadecanoyl, n-C18:0) => 2-Acyl-sn-glycero-3-phosphoglycerol (n-C18:0) + H+ + Octadecanoate (n-C18:0) | periplasm | - | - | -
PLIPA2G180pp: Phospholipase A2 (phosphatidylglycerol, n-C18:0) (periplasm) | H2O + Phosphatidylglycerol (dioctadecanoyl, n-C18:0) => 1-Acyl-sn-glycero-3-phosphoglycerol (n-C18:0) + H+ + Octadecanoate (n-C18:0) | periplasm | - | - | -
LPLIPAL1G180pp: Lysophospholipase L1 (2-acylglycerophosphoglycerol, n-C18:0) (periplasm) | 1-Acyl-sn-glycero-3-phosphoglycerol (n-C18:0) + H2O => Glycerophosphoglycerol + H+ + Octadecanoate (n-C18:0) | periplasm | - | WP_013816920.1 or WP_013817692.1 | -
PGPP181pp: Phosphatidylglycerol phosphate phosphatase (periplasm, n-C18:1) | H2O + Phosphatidylglycerophosphate (dioctadec-11-enoyl, n-C18:1) => Phosphatidylglycerol (dioctadec-11-enoyl, n-C18:1) + Phosphate | periplasm | 3.1.3.27 | WP_013817340.1 | -
PLIPA1G181pp: Phospholipase A1 (phosphatidylglycerol, n-C18:1) (periplasm) | H2O + Phosphatidylglycerol (dioctadec-11-enoyl, n-C18:1) => 2-Acyl-sn-glycero-3-phosphoglycerol (n-C18:1) + H+ + Octadecenoate (n-C18:1) | periplasm | - | - | -
PLIPA2G181pp: Phospholipase A2 (phosphatidylglycerol, n-C18:1) (periplasm) | H2O + Phosphatidylglycerol (dioctadec-11-enoyl, n-C18:1) => 1-Acyl-sn-glycero-3-phosphoglycerol (n-C18:1) + H+ + Octadecenoate (n-C18:1) | periplasm | - | - | -
LPLIPAL1G181pp: Lysophospholipase L1 (2-acylglycerophosphoglycerol, n-C18:1) (periplasm) | 1-Acyl-sn-glycero-3-phosphoglycerol (n-C18:1) + H2O => Glycerophosphoglycerol + H+ + Octadecenoate (n-C18:1) | periplasm | - | WP_013816920.1 or WP_013817692.1 | -
PLIPA1E120pp: Phospholipase A1 (phosphatidylethanolamine, n-C12:0) (periplasm) | H2O + Phosphatidylethanolamine (didodecanoyl, n-C12:0) => 2-Acyl-sn-glycero-3-phosphoethanolamine (n-C12:0) + Dodecanoate (n-C12:0) + H+ | periplasm | - | - | -
PLIPA1E140pp: Phospholipase A1 (phosphatidylethanolamine, n-C14:0) (periplasm) | H2O + Phosphatidylethanolamine (ditetradecanoyl, n-C14:0) => 2-Acyl-sn-glycero-3-phosphoethanolamine (n-C14:0) + H+ + Tetradecanoate (n-C14:0) | periplasm | - | - | -
PLIPA1E141pp: Phospholipase A1 (phosphatidylethanolamine, n-C14:1) (periplasm) | H2O + Phosphatidylethanolamine (ditetradec-7-enoyl, n-C14:1) => 2-Acyl-sn-glycero-3-phosphoethanolamine (n-C14:1) + H+ + Tetradecenoate (n-C14:1) | periplasm | - | - | -
PLIPA1E160pp: Phospholipase A1 (phosphatidylethanolamine, n-C16:0) (periplasm) | H2O + Phosphatidylethanolamine (dihexadecanoyl, n-C16:0) => 2-Acyl-sn-glycero-3-phosphoethanolamine (n-C16:0) + H+ + Hexadecanoate (n-C16:0) | periplasm | 3.1.1.32 | - | -
PLIPA1E161pp: Phospholipase A1 (phosphatidylethanolamine, n-C16:1) (periplasm) | H2O + Phosphatidylethanolamine (dihexadec-9enoyl, n-C16:1) => 2-Acyl-sn-glycero-3-phosphoethanolamine (n-C16:1) + H+ + Hexadecenoate (n-C16:1) | periplasm | - | - | -
PLIPA1E180pp: Phospholipase A1 (phosphatidylethanolamine, n-C18:0) (periplasm) | H2O + Phosphatidylethanolamine (dioctadecanoyl, n-C18:0) => 2-Acyl-sn-glycero-3-phosphoethanolamine (n-C18:0) + H+ + Octadecanoate (n-C18:0) | periplasm | 3.1.1.32 | - | -
PLIPA1E181pp: Phospholipase A1 (phosphatidylethanolamine, n-C18:1) (periplasm) | H2O + Phosphatidylethanolamine (dioctadec-11-enoyl, n-C18:1) => 2-Acyl-sn-glycero-3-phosphoethanolamine (n-C18:1) + H+ + Octadecenoate (n-C18:1) | periplasm | - | - | -
PLIPA2A120pp: Phospholipase A2 (phosphatidate, n-C12:0) (periplasm) | H2O + 1,2-didodecanoyl-sn-glycerol 3-phosphate => 1-dodecanoyl-sn-glycerol 3-phosphate + Dodecanoate (n-C12:0) + H+ | periplasm | 3.1.1.4 | - | -
LPLIPAL1A120pp: Lysophospholipase L1 (2-acylglycerophosphotidate, n-C12:0) (periplasm) | 1-dodecanoyl-sn-glycerol 3-phosphate + H2O => Dodecanoate (n-C12:0) + Glycerol 3-phosphate + H+ | periplasm | 3.1.1.5 | WP_013816920.1 or WP_013817692.1 | -
PLIPA2A140pp: Phospholipase A2 (phosphatidate, n-C14:0) (periplasm) | H2O + 1,2-ditetradecanoyl-sn-glycerol 3-phosphate => 1-tetradecanoyl-sn-glycerol 3-phosphate + H+ + Tetradecanoate (n-C14:0) | periplasm | 3.1.1.4 | - | -
LPLIPAL1A140pp: Lysophospholipase L1 (2-acylglycerophosphotidate, n-C14:0) (periplasm) | 1-tetradecanoyl-sn-glycerol 3-phosphate + H2O => Glycerol 3-phosphate + H+ + Tetradecanoate (n-C14:0) | periplasm | 3.1.1.5 | WP_013816920.1 or WP_013817692.1 | -
PLIPA2A141pp: Phospholipase A2 (phosphatidate, n-C14:1) (periplasm) | H2O + 1,2-ditetradec-7-enoyl-sn-glycerol 3-phosphate => 1-tetradec-7-enoyl-sn-glycerol 3-phosphate + H+ + Tetradecenoate (n-C14:1) | periplasm | 3.1.1.4 | - | -
LPLIPAL1A141pp: Lysophospholipase L1 (2-acylglycerophosphotidate, n-C14:1) (periplasm) | 1-tetradec-7-enoyl-sn-glycerol 3-phosphate + H2O => Glycerol 3-phosphate + H+ + Tetradecenoate (n-C14:1) | periplasm | 3.1.1.5 | WP_013816920.1 or WP_013817692.1 | -
PLIPA2A160pp: Phospholipase A2 (phosphatidate, n-C16:0) (periplasm) | H2O + 1,2-dihexadecanoyl-sn-glycerol 3-phosphate => 1-hexadecanoyl-sn-glycerol 3-phosphate + H+ + Hexadecanoate (n-C16:0) | periplasm | 3.1.1.4 | - | -
LPLIPAL1A160pp: Lysophospholipase L1 (2-acylglycerophosphotidate, n-C16:0) (periplasm) | 1-hexadecanoyl-sn-glycerol 3-phosphate + H2O => Glycerol 3-phosphate + H+ + Hexadecanoate (n-C16:0) | periplasm | 3.1.1.5 | WP_013816920.1 or WP_013817692.1 | -
PLIPA2A161pp: Phospholipase A2 (phosphatidate, n-C16:1) (periplasm) | H2O + 1,2-dihexadec-9-enoyl-sn-glycerol 3-phosphate => 1-hexadec-9-enoyl-sn-glycerol 3-phosphate + H+ + Hexadecenoate (n-C16:1) | periplasm | - | - | -
LPLIPAL1A161pp: Lysophospholipase L1 (2-acylglycerophosphotidate, n-C16:1) (periplasm) | 1-hexadec-9-enoyl-sn-glycerol 3-phosphate + H2O => Glycerol 3-phosphate + H+ + Hexadecenoate (n-C16:1) | periplasm | - | WP_013816920.1 or WP_013817692.1 | -
PLIPA2A180pp: Phospholipase A2 (phosphatidate, n-C18:0) (periplasm) | H2O + 1,2-dioctadecanoyl-sn-glycerol 3-phosphate => 1-octadecanoyl-sn-glycerol 3-phosphate + H+ + Octadecanoate (n-C18:0) | periplasm | 3.1.1.4 | - | -
LPLIPAL1A180pp: Lysophospholipase L1 (2-acylglycerophosphotidate, n-C18:0) (periplasm) | 1-octadecanoyl-sn-glycerol 3-phosphate + H2O => Glycerol 3-phosphate + H+ + Octadecanoate (n-C18:0) | periplasm | 3.1.1.5 | WP_013816920.1 or WP_013817692.1 | -
PLIPA2A181pp: Phospholipase A2 (phosphatidate, n-C18:1) (periplasm) | H2O + 1,2-dioctadec-11-enoyl-sn-glycerol 3-phosphate => 1-octadec-11-enoyl-sn-glycerol 3-phosphate + H+ + Octadecenoate (n-C18:1) | periplasm | - | - | -
LPLIPAL1A181pp: Lysophospholipase L1 (2-acylglycerophosphotidate, n-C18:1) (periplasm) | 1-octadec-11-enoyl-sn-glycerol 3-phosphate + H2O => Glycerol 3-phosphate + H+ + Octadecenoate (n-C18:1) | periplasm | - | WP_013816920.1 or WP_013817692.1 | -
PLIPA2E161pp: Phospholipase A2 (phosphatidylethanolamine, n-C16:1) (periplasm) | H2O + Phosphatidylethanolamine (dihexadec-9enoyl, n-C16:1) => 1-Acyl-sn-glycero-3-phosphoethanolamine (n-C16:1) + H+ + Hexadecenoate (n-C16:1) | periplasm | - | - | -
LPLIPAL1E161pp: Lysophospholipase L1 (2-acylglycerophosphoethanolamine, n-C16:1) (periplasm) | 1-Acyl-sn-glycero-3-phosphoethanolamine (n-C16:1) + H2O => Sn-Glycero-3-phosphoethanolamine + H+ + Hexadecenoate (n-C16:1) | periplasm | - | WP_013816920.1 or WP_013817692.1 | -